Pyridoxal 5'-phosphate biosynthesis in Faecalibacillus faecis

Class: Cofactor biosynthesis. Proteins placed by automatic annotation (unreviewed entries).

Member: pyridoxal 5'-phosphate synthase (glutamine hydrolyzing) (EC 4.3.3.6). Genes: pdxS (C7U55_06225, A0A2T3FYZ8)
  aldehydo-D-ribose 5-phosphate + D-glyceraldehyde 3-phosphate + L-glutamine = pyridoxal 5'-phosphate + L-glutamate + phosphate + 3 H2O + H(+) [RHEA:31507]
Member: pyridoxal 5'-phosphate synthase (glutamine hydrolyzing) (EC 4.3.3.6); glutaminase (EC 3.5.1.2). Genes: pdxT (C7U55_06230, A0A2T3FZ02)
  aldehydo-D-ribose 5-phosphate + D-glyceraldehyde 3-phosphate + L-glutamine = pyridoxal 5'-phosphate + L-glutamate + phosphate + 3 H2O + H(+) [RHEA:31507]
  L-glutamine + H2O = L-glutamate + NH4(+) [RHEA:15889]
